# Two-component system - Staphylococcus simulans
KEGG pathway ssif02020
Organism: Staphylococcus simulans (Prokaryotes > Bacteria > Bacilli > Staphylococcus)
Genes are placed on KEGG's reference pathway by orthology. The organism may not use every step.
Class: Environmental Information Processing > Signal transduction

Two-component signal transduction systems enable bacteria to sense, respond, and adapt to changes in their environment or in their intracellular state. Each two-component system consists of a sensor protein-histidine kinase (HK) and a response regulator (RR). In the prototypical two-component pathway, the sensor HK phosphorylates its own conserved His residue in response to a signal(s) in the environment. Subsequently, the phosphoryl group of HK is transferred onto a specific Asp residue on the RR. The activated RR can then effect changes in cellular physiology, often by regulating gene expression. Two-component pathways thus often enable cells to sense and respond to stimuli by inducing changes in transcription.

Interactions and regulation (reference wiring, genes placed by orthology)
Key: -> activation, -| inhibition, => induced expression, =| repressed expression, --- binding, -+- dissociation, ..> indirect effect, -/- lost interaction, ... state change.
Orthophosphate is linked to AL483_03460 [phoR] (relation type not given)
AL483_03460 [phoR] -> AL483_03455 [phoB1] (phosphorylation)
AL483_01050 [desK] -> AL483_01055 [desR] (phosphorylation)
AL483_02490 [vraS] -> AL483_02495 [vraR] (phosphorylation)
Oxygen is linked to AL483_04345 [resE] (relation type not given)
AL483_04345 [resE] -> AL483_04340 [resD] (phosphorylation)
AL483_04340 [resD] => AL483_06250 [COX15]
walK -> AL483_09950 [vicR] (phosphorylation)
Oxygen is linked to AL483_00375 [nreB] (relation type not given)
AL483_00375 [nreB] -> AL483_00380 [nreC] (phosphorylation)
AL483_00380 [nreC] => AL483_00385 [narT]; AL483_00370 [nreA]; AL483_00375 [nreB]; AL483_00380 [nreC]; narH; AL483_00360 [narJ]; narI
AL483_08075 [saeS] -> AL483_08080 [saeR] (phosphorylation)
Colistin sulfate/Polymyxin B is linked to the complex of AL483_08330 [vraF] + AL483_08325 [vraG] (relation type not given)
AL483_04640 [arlS]/AL483_05395 [arlS] -> AL483_04635 [arlR]/AL483_05400 [arlR] (phosphorylation)
AL483_00220 [lytS] -> AL483_00215 [lytT] (phosphorylation)
AL483_00215 [lytT] => AL483_00210 [lrgA]; AL483_00205 [lrgB]
AL483_02170 [agrD] is linked to AL483_02165 [agrC] via AIP-1/AIP-2/AIP-3
AL483_02165 [agrC] -> AL483_02160 [agrA] (phosphorylation)
AL483_08325 [vraG] -> AL483_08335 [graS]
AL483_08335 [graS] -> AL483_08340 [graR] (phosphorylation)
AL483_08340 [graR] => AL483_04920 [mprF]; AL483_08330 [vraF]; AL483_08325 [vraG]; dltA; dltB; AL483_07285 [dltC]; dltD

Genes
AL483_03460: GHKL domain-containing protein [K07636; EC 2.7.13.3]
AL483_03455: DNA-binding response regulator [K07658]
AL483_04770: thioredoxine reductase [K02040]
AL483_03280: serine protease [K04771; EC 3.4.21.107]
AL483_06860: serine protease [K04771; EC 3.4.21.107]
AL483_10875: transporter [K07793]
AL483_10880: tripartite tricarboxylate transporter TctB family protein [K07794]
AL483_10885: tripartite tricarboxylate transporter substrate binding protein [K07795]
AL483_04345: HAMP domain-containing protein [K07651; EC 2.7.13.3]
AL483_04340: DNA-binding response regulator [K07775]
AL483_06250: heme [K02259; EC 1.17.99.9]
walK (AL483_09955): cell wall metabolism sensor histidine kinase WalK [K07652; EC 2.7.13.3]
AL483_09950: DNA-binding response regulator [K07668]
AL483_09855: chromosomal replication initiator protein DnaA [K02313]
AL483_08075: sensor histidine kinase [K10681; EC 2.7.13.3]
AL483_08080: DNA-binding response regulator [K10682]
AL483_08325: ABC transporter permease [K19080]
AL483_08330: ABC transporter ATP-binding protein [K19079]
AL483_08335: sensor histidine kinase [K19077; EC 2.7.13.3]
AL483_08340: DNA-binding response regulator [K19078]
dltA (AL483_07295): D-alanine--poly(phosphoribitol) ligase subunit 1 [K03367; EC 6.1.1.13]
dltB (AL483_07290): D-alanyl-lipoteichoic acid biosynthesis protein DltB [K03739]
AL483_07285: D-alanine--poly(phosphoribitol) ligase subunit 2 [K14188; EC 6.1.1.13]
dltD (AL483_07280): D-alanyl-lipoteichoic acid biosynthesis protein DltD [K03740]
AL483_04920: bifunctional lysylphosphatidylglycerol flippase/synthetase MprF [K14205; EC 2.3.2.3]
AL483_01670: hypothetical protein [K07260; EC 3.4.17.14]
AL483_04640: sensor histidine kinase [K18940; EC 2.7.13.3]
AL483_05395: sensor histidine kinase [K18940; EC 2.7.13.3]
AL483_04635: DNA-binding response regulator [K18941]
AL483_05400: DNA-binding response regulator [K18941]
AL483_07185: kinase [K06347]
AL483_03415: malate dehydrogenase [K00027; EC 1.1.1.38]
AL483_00220: sensor histidine kinase [K07704; EC 2.7.13.3]
AL483_00215: DNA-binding response regulator [K07705]
AL483_00210: murein hydrolase transporter LrgA [K05338]
AL483_00205: antiholin LrgB [K05339]
AL483_02175: accessory regulator AgrB [K07813]
AL483_02170: cyclic lactone autoinducer peptide [K07800]
AL483_02165: ATP-binding protein [K07706; EC 2.7.13.3]
AL483_02160: DNA-binding response regulator [K07707]
narH (AL483_00355): nitrate reductase subunit beta [K00371; EC 1.7.5.1, 1.7.99.-]
narI (AL483_00365): respiratory nitrate reductase subunit gamma [K00374; EC 1.7.5.1, 1.7.99.-]
AL483_00360: nitrate reductase [K00373]
AL483_01050: sensor histidine kinase [K07778; EC 2.7.13.3]
AL483_01055: DNA-binding response regulator [K07693]
AL483_02490: sensor histidine kinase [K07681; EC 2.7.13.3]
AL483_02495: DNA-binding response regulator [K07694]
AL483_00375: sensor histidine kinase [K07683; EC 2.7.13.3]
AL483_00380: DNA-binding response regulator [K07696]
AL483_00370: GAF domain-containing protein [K10851]
AL483_00385: NarK/NasA family nitrate transporter [K10850]
glnA (AL483_05150): type I glutamate--ammonia ligase [K01915; EC 6.3.1.2]
AL483_00400: acetyl-CoA C-acyltransferase [K00626; EC 2.3.1.9]
AL483_11940: acetyl-CoA C-acyltransferase [K00626; EC 2.3.1.9]
AL483_06400: cytochrome ubiquinol oxidase subunit I [K00425; EC 7.1.1.7]
AL483_06395: cytochrome
ubiquinol: oxidase subunit II [K00426; EC 7.1.1.7]
AL483_02515: low molecular weight phosphotyrosine protein phosphatase [K25307; EC 3.1.3.48]
AL483_01805: UDP-N-acetylglucosamine 2-epimerase (non-hydrolyzing) [K01791; EC 5.1.3.14]
